geraniol and geranial biosynthesis

Organism: Vitis vinifera
Source: GrapeCyc enzyme list, placed on PMN pathways by enzyme name (computationally predicted pathway/genome database)

Identifier: PWY-5829
Synonyms: citral biosynthesis
Pathway class: Monoterpenoid Biosynthesis
Linked pathways: geraniol -> geranyl acetate biosynthesis; geranyl diphosphate -> geranyl diphosphate biosynthesis
Expected taxonomic range: Viridiplantae
Expected taxonomic range: Viridiplantae
References: PMID 17683737, 15184006, 15680986, 20438135, 12481088, 17187833, 17230350, 14657409, 15680985, 16150417, 17592476

Summary (from the reference record of this pathway):
Natural essential oils contain monoterpenes as one of their major constituents. The oil accumulates in glands found in leaves, petals and trichomes, and geraniol is an acyclic monoterpene alcohol that is found in the essential oils of Cymbopogon citratus lemon grass [PMID 17230350], Zingiber officinale ginger [PMID 11743782] and Ocimum basilicum basil [PMID 14657409]. It is also emitted from flowers of many plant species with an intense rose scent. In the camphor tree Cinnamomum tenuipile the leaves accumulate almost 86-98% geraniol in their essential oil [PMID 15680985]. geraniol decreases the acitivity of a key polyamine biosynthesis enzyme, ornithine decarboxylase which is enhanced during cancer growth. The antiproliferative properties of geraniol are based on its inhibitory effect on polyamine metabolism. The oxidation products of geraniol, geranial and neral are often found together,this mixture is also called citral which imparts the characteristic 'lemon' flavor to the oils. Citral is a valuable flavor and scent regent used extensively in food and perfume industry [PMID 16150417], geraniol is also the key precursor of nerol, citronellol and their esters. Many plant enzymes that participate in the biosynthetic pathways of oil compounds have been characterized. geraniol is synthesized from geranyl diphosphate and geraniol synthase (GES) enzyme catalyzing this conversion has been isolated from many species. The flavor and aroma of Solanum lycopersicum has been modified by metabolic engineering of the basil GES gene under the control of the tomato ripening specific polygalactouronase promoter and successfully increased the monoterpene content [PMID 17592476].

Reactions in order:
1. geranyl diphosphate + H2O => geraniol + diphosphate (EC 4.2.3.-; RXN-8618)
   enzyme: geraniol synthase, encoded by Vitvi12g02177, Vitvi12g02178
2. NADP+ + geraniol => H+ + NADPH + geranial (EC 1.1.1.183; GERANIOL-DEHYDROGENASE-RXN)
   enzyme: geraniol dehydrogenase, encoded by Vitvi07g02487, Vitvi02g00283, Vitvi04g01254, Vitvi07g01209
3. geranial <=> neral (RXN-9193; spontaneous)

Genes (6): Vitvi12g02177, Vitvi12g02178, Vitvi07g02487, Vitvi02g00283, Vitvi04g01254, Vitvi07g01209
